Pathway: Glycolysis / Gluconeogenesis - Streptomyces flavofungini
KEGG pathway sfp00010
Organism: Streptomyces flavofungini (Prokaryotes > Bacteria > Actinomycetota > Streptomyces)
Derived from the reference map by orthology, which does not show that the pathway is active here.
Class: Metabolism > Carbohydrate metabolism

Glycolysis (Embden-Meyerhof pathway), glucose => pyruvate (module M00001, complete in this genome):
1. alpha-D-Glucose => alpha-D-Glucose 6-phosphate. ATP + alpha-D-Glucose <=> ADP + alpha-D-Glucose 6-phosphate (R01786, EC 2.7.1.2). Catalysed by glucokinase: QUY26_07340, QUY26_21810, QUY26_29485, QUY26_36030. Alternatively: Polyphosphate + alpha-D-Glucose <=> Polyphosphate + alpha-D-Glucose 6-phosphate (R02189, EC 2.7.1.63). Catalysed by polyphosphate glucokinase: QUY26_13295.
2. alpha-D-Glucose 6-phosphate <=> D-Fructose 6-phosphate (R13199, EC 5.3.1.9). Catalysed by glucose-6-phosphate isomerase: pgi (QUY26_30645).
3. D-Fructose 6-phosphate => D-Fructose 1,6-bisphosphate. ATP + D-Fructose 6-phosphate <=> ADP + D-Fructose 1,6-bisphosphate (R00756, EC 2.7.1.11). Catalysed by ATP-dependent phosphofructokinase / diphosphate-dependent phosphofructokinase: QUY26_11540, QUY26_29520, QUY26_35255.
4. D-Fructose 1,6-bisphosphate <=> Glycerone phosphate + D-Glyceraldehyde 3-phosphate (R01068, EC 4.1.2.13). Catalysed by fructose-bisphosphate aldolase, class II: fbaA (QUY26_18235), QUY26_21795, QUY26_37750.
5. Glycerone phosphate <=> D-Glyceraldehyde 3-phosphate. D-Glyceraldehyde 3-phosphate <=> Glycerone phosphate (R01015, EC 5.3.1.1). Catalysed by triosephosphate isomerase (TIM): tpiA (QUY26_30625).
6. D-Glyceraldehyde 3-phosphate <=> 3-Phospho-D-glyceroyl phosphate. D-Glyceraldehyde 3-phosphate + Orthophosphate + NAD+ <=> 3-Phospho-D-glyceroyl phosphate + NADH + H+ (R01061, EC 1.2.1.12). Catalysed by glyceraldehyde 3-phosphate dehydrogenase (phosphorylating): gap (QUY26_01330), QUY26_03535, gap (QUY26_04005), gap (QUY26_30615).
7. 3-Phospho-D-glyceroyl phosphate <=> 3-Phospho-D-glycerate. ATP + 3-Phospho-D-glycerate <=> ADP + 3-Phospho-D-glyceroyl phosphate (R01512, EC 2.7.2.3). Catalysed by phosphoglycerate kinase: QUY26_30620.
8. 3-Phospho-D-glycerate <=> 2-Phospho-D-glycerate. 2-Phospho-D-glycerate <=> 3-Phospho-D-glycerate (R01518, EC 5.4.2.11). Catalysed by 2,3-bisphosphoglycerate-dependent phosphoglycerate mutase: QUY26_21570.
9. 2-Phospho-D-glycerate <=> Phosphoenolpyruvate. 2-Phospho-D-glycerate <=> Phosphoenolpyruvate + H2O (R00658, EC 4.2.1.11). Catalysed by enolase 1/2/3: eno (QUY26_23645), eno (QUY26_38670).
10. Phosphoenolpyruvate => Pyruvate. ATP + Pyruvate <=> ADP + Phosphoenolpyruvate (R00200, EC 2.7.1.40). Catalysed by pyruvate kinase: pyk (QUY26_11555), pyk (QUY26_30170).

Gluconeogenesis, oxaloacetate => fructose-6P (module M00003, complete in this genome):
1. Oxaloacetate => Phosphoenolpyruvate. GTP + Oxaloacetate <=> GDP + Phosphoenolpyruvate + CO2 (R00431, EC 4.1.1.32). Catalysed by phosphoenolpyruvate carboxykinase (GTP): QUY26_13810. Alternatively: ITP + Oxaloacetate <=> IDP + Phosphoenolpyruvate + CO2 (R00726, EC 4.1.1.32). Catalysed by phosphoenolpyruvate carboxykinase (GTP): QUY26_13810.
2. Phosphoenolpyruvate <=> 2-Phospho-D-glycerate. Reaction R00658 (eno), as in step 9 of module M00001.
3. 2-Phospho-D-glycerate <=> 3-Phospho-D-glycerate. Reaction R01518 (QUY26_21570), as in step 8 of module M00001.
4. 3-Phospho-D-glycerate <=> 3-Phospho-D-glyceroyl phosphate. Reaction R01512 (QUY26_30620), as in step 7 of module M00001.
5. 3-Phospho-D-glyceroyl phosphate <=> D-Glyceraldehyde 3-phosphate. Reaction R01061 (gap, QUY26_03535), as in step 6 of module M00001.
6. D-Glyceraldehyde 3-phosphate <=> Glycerone phosphate. Reaction R01015 (tpiA), as in step 5 of module M00001.
7. Glycerone phosphate + D-Glyceraldehyde 3-phosphate <=> D-Fructose 1,6-bisphosphate. Reaction R01068 (fbaA, QUY26_21795, QUY26_37750), as in step 4 of module M00001.
8. D-Fructose 1,6-bisphosphate => D-Fructose 6-phosphate. D-Fructose 1,6-bisphosphate + H2O <=> D-Fructose 6-phosphate + Orthophosphate (R00762, EC 3.1.3.11). Catalysed by fructose-1,6-bisphosphatase II: glpX (QUY26_13330).

Pyruvate oxidation, pyruvate => acetyl-CoA (module M00307, complete in this genome):
1. Pyruvate + Thiamin diphosphate => 2-(alpha-Hydroxyethyl)thiamine diphosphate. Pyruvate + Thiamin diphosphate <=> 2-(alpha-Hydroxyethyl)thiamine diphosphate + CO2 (R00014, EC 1.2.4.1). Catalysed by pyruvate dehydrogenase E1 component subunit alpha: pdhA (QUY26_03935); pyruvate dehydrogenase E1 component subunit beta: QUY26_03940; pyruvate dehydrogenase E1 component: aceE (QUY26_28090), aceE (QUY26_29205), QUY26_39010.
2. 2-(alpha-Hydroxyethyl)thiamine diphosphate + Enzyme N6-(lipoyl)lysine <=> [Dihydrolipoyllysine-residue acetyltransferase] S-acetyldihydrolipoyllysine + Thiamin diphosphate (R03270, EC 1.2.4.1). Catalysed by pyruvate dehydrogenase E1 component subunit alpha: pdhA; pyruvate dehydrogenase E1 component subunit beta: QUY26_03940; pyruvate dehydrogenase E1 component: aceE, QUY26_39010.
3. [Dihydrolipoyllysine-residue acetyltransferase] S-acetyldihydrolipoyllysine <=> Acetyl-CoA + Enzyme N6-(dihydrolipoyl)lysine. Acetyl-CoA + Enzyme N6-(dihydrolipoyl)lysine <=> CoA + [Dihydrolipoyllysine-residue acetyltransferase] S-acetyldihydrolipoyllysine (R02569, EC 2.3.1.12). Catalysed by pyruvate dehydrogenase E2 component (dihydrolipoyllysine-residue acetyltransferase): QUY26_03945, sucB (QUY26_29215).
  Alternative to steps 1-3: Pyruvate => Acetyl-CoA. Pyruvate + CoA + NAD+ <=> Acetyl-CoA + CO2 + NADH + H+ (R00209, EC 1.2.1.104). Catalysed by pyruvate dehydrogenase E1 component subunit alpha: pdhA; pyruvate dehydrogenase E1 component subunit beta: QUY26_03940; pyruvate dehydrogenase E1 component: aceE, QUY26_39010; dihydrolipoyl dehydrogenase: lpdA (QUY26_29220), lpdA (QUY26_35390); pyruvate dehydrogenase E2 component (dihydrolipoyllysine-residue acetyltransferase): QUY26_03945, sucB. Alternatively: 2 Reduced ferredoxin + Acetyl-CoA + CO2 + 2 H+ <=> 2 Oxidized ferredoxin + Pyruvate + CoA (R01196, EC 1.2.7.11). Catalysed by 2-oxoglutarate/2-oxoacid ferredoxin oxidoreductase subunit alpha: QUY26_15710; 2-oxoglutarate/2-oxoacid ferredoxin oxidoreductase subunit beta: QUY26_15715.
4. Enzyme N6-(dihydrolipoyl)lysine <=> Enzyme N6-(lipoyl)lysine. Enzyme N6-(dihydrolipoyl)lysine + NAD+ <=> Enzyme N6-(lipoyl)lysine + NADH + H+ (R07618, EC 1.8.1.4). Catalysed by dihydrolipoyl dehydrogenase: lpdA.

Further reactions:
  alpha-D-Glucose <=> beta-D-Glucose (R01602, EC 5.1.3.3). Catalysed by aldose 1-epimerase: QUY26_18245.
  beta-D-Glucose => beta-D-Glucose 6-phosphate. ATP + beta-D-Glucose <=> ADP + beta-D-Glucose 6-phosphate (R01600, EC 2.7.1.2). Catalysed by glucokinase: QUY26_07340, QUY26_21810, QUY26_29485, QUY26_36030.
  beta-D-Glucose => beta-D-Glucose 6-phosphate. Polyphosphate + beta-D-Glucose <=> Polyphosphate + beta-D-Glucose 6-phosphate (R02187, EC 2.7.1.63). Catalysed by polyphosphate glucokinase: QUY26_13295.
  alpha-D-Glucose 6-phosphate <=> beta-D-Glucose 6-phosphate (R02739, EC 5.3.1.9). Catalysed by glucose-6-phosphate isomerase: pgi.
  alpha-D-Glucose 6-phosphate <=> beta-D-Fructose 6-phosphate (R02740, EC 5.3.1.9). Catalysed by glucose-6-phosphate isomerase: pgi.
  D-Fructose 6-phosphate <=> D-Fructose 1,6-bisphosphate. Diphosphate + D-Fructose 6-phosphate <=> Orthophosphate + D-Fructose 1,6-bisphosphate (R00764, EC 2.7.1.90). Catalysed by ATP-dependent phosphofructokinase / diphosphate-dependent phosphofructokinase: QUY26_11540, QUY26_29520, QUY26_35255.
  Pyruvate <=> Phosphoenolpyruvate. ATP + Pyruvate + Orthophosphate <=> AMP + Phosphoenolpyruvate + Diphosphate (R00206, EC 2.7.9.1). Catalysed by pyruvate, orthophosphate dikinase: ppdK (QUY26_03850), ppdK (QUY26_26935).
  Acetyl-CoA => Acetate. ATP + Acetate + CoA <=> ADP + Acetyl-CoA + Orthophosphate (R00229, EC 6.2.1.13). Catalysed by acetate---CoA ligase (ADP-forming): QUY26_22565.
  Acetate => Acetyl-CoA. ATP + Acetate + CoA <=> AMP + Diphosphate + Acetyl-CoA (R00235, EC 6.2.1.1). Catalysed by acetyl-CoA synthetase: acsA (QUY26_03930), QUY26_07690, acs (QUY26_17615).
  Acetaldehyde <=> Acetate. Acetaldehyde + NAD+ + H2O <=> Acetate + NADH + H+ (R00710, EC 1.2.1.3). Catalysed by aldehyde dehydrogenase (NAD+): QUY26_14160, QUY26_17055, QUY26_28370, QUY26_32145, QUY26_36430, QUY26_39420.
  Acetaldehyde <=> Acetate. Acetaldehyde + NADP+ + H2O <=> Acetate + NADPH + H+ (R00711, EC 1.2.1.-). Catalysed by aldehyde dehydrogenase: QUY26_02590.
  Ethanol <=> Acetaldehyde. Ethanol + NADP+ <=> Acetaldehyde + NADPH + H+ (R00746, EC 1.1.1.2). Catalysed by alcohol dehydrogenase (NADP+): QUY26_13995.
  Ethanol <=> Acetaldehyde. Ethanol + NAD+ <=> Acetaldehyde + NADH + H+ (R00754, EC 1.1.1.1). Catalysed by S-(hydroxymethyl)glutathione dehydrogenase / alcohol dehydrogenase: QUY26_28500, QUY26_32150; acetaldehyde dehydrogenase / alcohol dehydrogenase: adhE (QUY26_31890).
  D-Glucose => alpha-D-Glucose 6-phosphate. Protein N(pi)-phospho-L-histidine + D-Glucose <=> Protein histidine + alpha-D-Glucose 6-phosphate (R02738, EC 2.7.1.199). Catalysed by sugar PTS system EIIA component: QUY26_34265.
  Salicin => Salicin 6-phosphate. Protein N(pi)-phospho-L-histidine + Salicin <=> Protein histidine + Salicin 6-phosphate (R04394, EC 2.7.1.-). Catalysed by sugar PTS system EIIA component: QUY26_34265.
  Salicin 6-phosphate => beta-D-Glucose 6-phosphate. Salicin 6-phosphate + H2O <=> Salicyl alcohol + beta-D-Glucose 6-phosphate (R05134, EC 3.2.1.86). Catalysed by 6-phospho-beta-glucosidase: QUY26_06220, QUY26_25910.
  Arbutin => Arbutin 6-phosphate. Protein N(pi)-phospho-L-histidine + Arbutin <=> Protein histidine + Arbutin 6-phosphate (R05132, EC 2.7.1.-). Catalysed by sugar PTS system EIIA component: QUY26_34265.
  Arbutin 6-phosphate => beta-D-Glucose 6-phosphate. Arbutin 6-phosphate + H2O <=> Hydroquinone + beta-D-Glucose 6-phosphate (R05133, EC 3.2.1.86). Catalysed by 6-phospho-beta-glucosidase: QUY26_06220, QUY26_25910.

Modules complete in this genome:
  Glycolysis, core module involving three-carbon compounds (M00002)
  Gluconeogenesis, oxaloacetate => fructose-6P (M00003)
  Glycolysis (Embden-Meyerhof pathway), glucose => pyruvate (M00001)
  Pyruvate oxidation, pyruvate => acetyl-CoA (M00307)
